A KEGG organism pathway
Organism: Egretta garzetta (little egret) (Eukaryotes > Animals > Birds > other Neoaves)
Projected from a reference pathway through KEGG orthologs, so not all of it need apply to this organism.
Only part of this genome's gene assignments is listed here.

[Interactions and regulation (reference wiring, genes placed by orthology)]
The complex of WASF1 + ABI2 + NCKAP1/104124770 [NCKAP1] + CYFIP2/CYFIP1 activates ARPC5 group (ARPC5, ARPC3, ARPC1A, ACTR3, ACTR3B, ACTR2, ARPC2, 104132632 [ARPC1A_B]).
ARPC5 group activates ACTB/104130834 [ACTB_G1]/104132656 [ACTB_G1].
WNT16 group (WNT16, WNT4, WNT2B, WNT2, WNT3, WNT3A, WNT5A, WNT5B, WNT6, WNT7A, WNT7B, WNT8A, WNT8B, WNT10A, WNT11, WNT9B, WNT9A, 104126592 [WNT4], 104135990 [WNT11]) activates the complex of LRP6/LRP5 + FZD10 group (FZD10, FZD9, FZD2, FZD5, FZD8, FZD3, FZD1, FZD7, FZD4, FZD6).
The complex of LRP6/LRP5 + FZD10 group activates DVL3/DVL1.
DVL3/DVL1 inhibits the complex of GSK3B + AXIN1/AXIN2 + APC2/APC.
CDH2 group (CDH2, CDH4, CDH5, CDH7, CDH8, CDH11, CDH12, CDH13, CDH17, CDH18, CDH20, CDH19, CDH26, CDH23, CDH22) dissociates from CTNND1/CTNND2 and CTNNB1.
CTNND1/CTNND2 activates VAV3/VAV2/VAV1.
CTNND1/CTNND2 inhibits RHOA.
VAV3/VAV2/VAV1 activates CDC42 and RAC1/RAC2/RAC3.
RHOA activates ROCK1/ROCK2.
ROCK1/ROCK2 indirectly activates CHUK/IKBKB.
CHUK/IKBKB phosphorylates NFKBIA.
NFKBIA dissociates from NFKB1.
CTNNB1 indirectly activates CTNNB1.
CTNNB1 dissociates from CTNNA1/CTNNA3/104131806 [CTNNA].
CTNNB1 activates the complex of LEF1/TCF7/TCF7L2 + CREBBP/EP300.
CTNNA1/CTNNA3/104131806 [CTNNA] inhibits CHUK/IKBKB.
GSK3B inhibits CTNNB1 by phosphorylation.
The complex of PCDHAC2/118451918 [PCDHA] + 104123026 [PCDHB] inhibits PTK2B and PTK2.
PTK2B inhibits RAC1/RAC2/RAC3.
PTK2B inhibits GSK3B by phosphorylation.
RAC1/RAC2/RAC3 activates WASF1.
AXIN1/AXIN2 activates the complex of GSK3B + APC2/APC + CSNK1A1.
PPP1R1B inhibits PPP1CC/PPP1CB.
CDH2 group binds CTNNB1, JUP and CTNND1/CTNND2.
CDH2 group activates EGFR, FGFR1, MET, FLT4/KDR, IGF1R and PDGFRA/PDGFRB.
CTNND1/CTNND2 activates ARHGAP35.
ARHGAP35 inhibits RHOA.
JUP binds CTNNA1/CTNNA3/104131806 [CTNNA].
CTNNA1/CTNNA3/104131806 [CTNNA] binds LIMD1/WTIP, ACTB/104130834 [ACTB_G1]/104132656 [ACTB_G1] and FMN1 group (FMN1, AFDN, LIMA1, TJP1, VCL, ACTN1).
CTNNA1/CTNNA3/104131806 [CTNNA] activates the complex of WWC1 + NF2/104131817 [NF2].
LIMD1/WTIP indirectly activates the complex of TEAD1/TEAD3/TEAD4 + YAP1/WWTR1.
LIMD1/WTIP inhibits the complex of LATS2/LATS1 + MOB1B/MOB1A.
The complex of LATS2/LATS1 + MOB1B/MOB1A inhibits the complex of TEAD1/TEAD3/TEAD4 + YAP1/WWTR1 by phosphorylation.
FMN1 group binds ACTB/104130834 [ACTB_G1]/104132656 [ACTB_G1].
CTNNB1 binds CTNNA1/CTNNA3/104131806 [CTNNA].
WWC1 activates the complex of LATS2/LATS1 + MOB1B/MOB1A.
NF2/104131817 [NF2] activates the complex of SAV1 + STK3.
The complex of SAV1 + STK3 activates LATS2/LATS1 by phosphorylation.
PCDH20 group (PCDH20, PCDH11X, PCDH1, 104122698 [PCDHD1], 104123294 [PCDHD1]) inhibits PPP1CC/PPP1CB and CTNNB1.
PCDH12 group (PCDH12, PCDH17, PCDH19, PCDH8, PCDH18, 104131878 [PCDH12_17_18], 104135936 [PCDH12_17_18]) indirectly activates the complex of GSK3B + APC2/APC + CSNK1A1.
PCDH12 group activates TAOK3/TAOK1.
PCDH12 group binds CDH2/CDH11.
TAOK3/TAOK1 activates MAP2K3 by phosphorylation.
MAP2K3 activates MAPK12 group (MAPK12, MAPK11, MAPK13, MAPK14) by phosphorylation.
MAPK12 group activates the complex of CDH2 + PCDH12 group + TAOK3/TAOK1.
EGFR indirectly activates RRAS2 group (RRAS2, MRAS, HRAS, KRAS, NRAS).
RRAS2 group activates RAF1.
RAF1 activates MAP2K1/MAP2K2 by phosphorylation.
MAP2K1/MAP2K2 activates MAPK1 by phosphorylation.
PCDH12 group binds CDH2 and the complex of WASF1 + ABI2 + NCKAP1/104124770 [NCKAP1] + CYFIP2/CYFIP1.
The complex of WASF1 + ABI2 + NCKAP1/104124770 [NCKAP1] + CYFIP2/CYFIP1 activates ARPC5 group.
ACTB/104130834 [ACTB_G1]/104132656 [ACTB_G1] indirectly activates CDH2 and GABRR1 group (GABRR1, GABRR2, GABRR3, GABRA3, GABRA5, GABRA2, GABRA4, GABRA6, GABRA1, GABRB3, GABRB1, GABRB2, GABRD, GABRE, GABRG3, GABRG1, GABRG2, GABRP, GABRQ, 104129172 [GABRP]).
PCDH12 group binds GABRR1 group.
ERBIN inhibits SHOC2.
SHOC2 activates RRAS2 group.
PKP1 inhibits the complex of YWHAB group (YWHAB, YWHAZ, YWHAQ, YWHAE, YWHAG, 104130133 [YWHAG_H]) + YAP1/WWTR1.
PKP2 indirectly activates YAP1/WWTR1.
PCDH15 binds CDH23.
CDH23 binds USH1C/USH1G.
USH1C/USH1G binds MYO1H group (MYO1H, MYO1B, MYO1E, MYO1C, MYO1D, MYO1G, MYO7A, 104132038 [MYO1]).
CDH23 binds PCDH15.
PCDH15 binds the complex of LHFPL2/LHFPL6/LHFPL4 + TMIE + TMC1 group (TMC1, TMC3, TMC6, TMC2, TMC5, TMC7) + CIB2.
WNT16 group activates the complex of LRP6/LRP5 + FZD10 group.
The complex of LRP6/LRP5 + FZD10 group indirectly activates CTNNB1.
CTNNB1 activates the complex of LEF1/TCF7/TCF7L2 + CREBBP/EP300.
The complex of DSG2/104126852 [DSG4] + DSC1 binds the complex of PKP3/PKP1/PKP2 + DSP + JUP.
The complex of DSG2/104126852 [DSG4] + DSC1 indirectly activates GJA1 and SCN3B group (SCN3B, SCN2B, SCN4B, 104130965 [SCN5A], 104130992 [SCN5A]).
The complex of PKP3/PKP1/PKP2 + DSP + JUP binds KRT20 group (KRT20, KRT18, DES, VIM, 104132223 [KRT1], 104132226 [KRT1], 104132227 [KRT1], 104132236 [KRT1]).
JUP inhibits CTNNB1.
DCHS2/DCHS1 binds FAT4/104129315 [FAT4]/104135801 [FAT4].
FAT4/104129315 [FAT4]/104135801 [FAT4] binds AMOTL2/AMOTL1, the complex of MPDZ + PALS1 and ATN1/RERE.
CELSR3/CELSR1/104132692 [CELSR2] binds the complex of CELSR3/CELSR1/104132692 [CELSR2] + VANGL2/VANGL1.
FAT2/FAT3/FAT1 binds ATN1/RERE, ABI2 group (ABI2, NCKAP1, CYFIP2, CYFIP1, WASF1, 104124770 [NCKAP1]) and EVL/ENAH.
VANGL2/VANGL1 activates PRICKLE1/PRICKLE2.
WNT5A group (WNT5A, WNT5B, WNT11, 104135990 [WNT11]) activates the complex of CELSR3/CELSR1/104132692 [CELSR2] + FZD10 group.
The complex of CELSR3/CELSR1/104132692 [CELSR2] + FZD10 group activates the complex of DVL3/DVL1 + ANKRD6.
The complex of DVL3/DVL1 + ANKRD6 activates DAAM2/DAAM1.
The complex of DVL3/DVL1 + ANKRD6 indirectly activates RAC1/RAC2/RAC3.
DAAM2/DAAM1 dissociates from RHOA.
RHOA indirectly activates MAPK9/MAPK8/MAPK10.
RAC1/RAC2/RAC3 indirectly activates MAPK9/MAPK8/MAPK10.

[Genes]
WNT2B (104126790): wingless-type MMTV integration site family, member 2 [K00182]
WNT2 (104133417): wingless-type MMTV integration site family, member 2 [K00182]
WNT3 (104126001): wingless-type MMTV integration site family, member 3 [K00312]
WNT3A (104127432): wingless-type MMTV integration site family, member 3 [K00312]
104126592: wingless-type MMTV integration site family, member 4 [K00408]
WNT4 (104131863): wingless-type MMTV integration site family, member 4 [K00408]
WNT5A (104126727): wingless-type MMTV integration site family, member 5 [K00444]
WNT5B (104134402): wingless-type MMTV integration site family, member 5 [K00444]
WNT6 (104132404): wingless-type MMTV integration site family, member 6 [K00445]
WNT7A (104124300): wingless-type MMTV integration site family, member 7 [K00572]
WNT7B (104135171): wingless-type MMTV integration site family, member 7 [K00572]
WNT8A (104128446): wingless-type MMTV integration site family, member 8 [K00714]
WNT8B (104129128): wingless-type MMTV integration site family, member 8 [K00714]
WNT9B (104126011): wingless-type MMTV integration site family, member 9 [K01064]
WNT9A (104127431): wingless-type MMTV integration site family, member 9 [K01064]
WNT10A (104132431): wingless-type MMTV integration site family, member 10 [K01357]
WNT11 (104124767): wingless-type MMTV integration site family, member 11 [K01384]
104135990: wingless-type MMTV integration site family, member 11 [K01384]
WNT16 (104125658): wingless-type MMTV integration site family, member 16 [K01558]
APC2 (104128291): adenomatosis polyposis coli protein [K02085]
APC (104135069): adenomatosis polyposis coli protein [K02085]
CTNNB1 (104123483): catenin beta 1 [K02105]
AXIN1 (104135741): axin 1 [K02157]
FZD2 (104132211): frizzled 2 [K02235]
FZD3 (104127250): frizzled 3 [K02329]
DVL3 (104122225): segment polarity protein dishevelled [K02353]
DVL1 (104133401): segment polarity protein dishevelled [K02353]
FZD4 (104128520): frizzled-4 [K02354]
FZD5 (104125090): frizzled 5/8 [K02375]
FZD8 (104128536): frizzled 5/8 [K02375]
FZD6 (104125889): frizzled 6 [K02376]
FZD1 (104128527): frizzled 1/7 [K02432]
FZD7 (104130479): frizzled 1/7 [K02432]
NFKB1 (104122596): LOW QUALITY PROTEIN: nuclear factor NF-kappa-B p105 subunit-like [K02580]
TCF7 (104133478): transcription factor 7 [K02620]
HRAS (104123569): GTPase HRas [K02833]
FZD10 (104127181): frizzled-10 [K02842]
FZD9 (104131873): frizzled-9 [K02842]
LRP6 (104124229): low-density lipoprotein receptor-related protein 6 [K03068]
LRP5 (104132144): low-density lipoprotein receptor-related protein 5 [K03068]
GSK3B (104126562): glycogen synthase kinase-3 beta [K03083; EC 2.7.11.26]
EGFR (104131586): LOW QUALITY PROTEIN: epidermal growth factor receptor [K04361; EC 2.7.10.1]
FGFR1 (104135322): fibroblast growth factor receptor 1 [K04362; EC 2.7.10.1]
PDGFRA (104129386): platelet-derived growth factor receptor alpha [K04363; EC 2.7.10.1]
RAF1 (104124306): RAF proto-oncogene serine/threonine-protein kinase [K04366; EC 2.7.11.1]
MAP2K1 (104133527): dual specificity mitogen-activated protein kinase kinase 1 [K04368; EC 2.7.12.2]
MAP2K2 (104124397): dual specificity mitogen-activated protein kinase kinase 2 [K04369; EC 2.7.12.2]
MAPK1 (104127223): mitogen-activated protein kinase 1 [K04371; EC 2.7.11.24]
AXIN2 (104129411): axin 2 [K04385]
RAC1 (104135819): ras-related C3 botulinum toxin substrate 1 [K04392]
CDC42 (104131862): cell division control protein 42 homolog isoform X1 [K04393]
STK3 (104125823): serine/threonine-protein kinase 3 [K04412]
TAOK3 (104129864): serine/threonine-protein kinase TAO3 isoform X1 [K04429; EC 2.7.11.1]
TAOK1 (104131947): serine/threonine-protein kinase TAO1 isoform X1 [K04429; EC 2.7.11.1]
MAP2K3 (104132608): dual specificity mitogen-activated protein kinase kinase 3 [K04432; EC 2.7.12.2]
MAPK9 (104128427): mitogen-activated protein kinase 9 isoform X1 [K04440; EC 2.7.11.24]
MAPK8 (104129145): mitogen-activated protein kinase 8 isoform X1 [K04440; EC 2.7.11.24]
MAPK10 (104133994): mitogen-activated protein kinase 10 [K04440; EC 2.7.11.24]
MAPK12 (104125670): mitogen-activated protein kinase 12 [K04441; EC 2.7.11.24]
MAPK11 (104125693): mitogen-activated protein kinase 11 [K04441; EC 2.7.11.24]
MAPK13 (104125710): mitogen-activated protein kinase 13 [K04441; EC 2.7.11.24]
MAPK14 (104125751): mitogen-activated protein kinase 14 [K04441; EC 2.7.11.24]
CHUK (104125140): inhibitor of nuclear factor kappa-B kinase subunit alpha [K04467; EC 2.7.11.10]
TCF7L2 (104130428): transcription factor 7-like 2 [K04491]
LEF1 (104135527): LOW QUALITY PROTEIN: lymphoid enhancer-binding factor 1 [K04492]
CREBBP (104121974): CREB-binding protein [K04498; EC 2.3.1.48]
EP300 (104134337): LOW QUALITY PROTEIN: histone acetyltransferase p300 [K04498; EC 2.3.1.48]
PSEN1 (104132283): presenilin 1 [K04505; EC 3.4.23.-]
VANGL2 (104124771): vang-like [K04510]
VANGL1 (104126501): vang-like [K04510]
PRICKLE1 (104127586): prickle [K04511]
PRICKLE2 (104134780): prickle [K04511]
DAAM2 (104128707): dishevelled associated activator of morphogenesis [K04512]
DAAM1 (104135277): dishevelled associated activator of morphogenesis [K04512]
RHOA (104126734): transforming protein RhoA [K04513]
ROCK1 (104134126): rho-associated protein kinase 1 [K04514; EC 2.7.11.39]
PSEN2 (104134612): presenilin 2 [K04522; EC 3.4.23.-]
CELSR1 (104123803): cadherin EGF LAG seven-pass G-type receptor 1 [K04600]
104132692: cadherin EGF LAG seven-pass G-type receptor 2 [K04601]
CELSR3 (104126641): cadherin EGF LAG seven-pass G-type receptor 3 [K04602]
NFKBIA (104133251): NF-kappa-B inhibitor alpha [K04734]
104130965: sodium channel protein type 5 subunit alpha-like [K04838]
104130992: sodium channel protein type 5 subunit alpha-like [K04838]
SCN2B (104124565): sodium channel subunit beta-2 [K04846]
SCN3B (104129212): LOW QUALITY PROTEIN: sodium channel subunit beta-3 [K04847]
SCN4B (104124573): LOW QUALITY PROTEIN: sodium channel subunit beta-4 [K04848]
IGF1R (104122851): insulin-like growth factor 1 receptor [K05087; EC 2.7.10.1]
PDGFRB (104123312): platelet-derived growth factor receptor beta [K05089; EC 2.7.10.1]
FLT4 (104123344): vascular endothelial growth factor receptor 3 [K05097; EC 2.7.10.1]
KDR (104129460): vascular endothelial growth factor receptor 2 [K05098; EC 2.7.10.1]
MET (104133409): hepatocyte growth factor receptor [K05099; EC 2.7.10.1]
RYK (104131318): tyrosine-protein kinase RYK [K05128; EC 2.7.10.1]
GABRA3 (104123555): gamma-aminobutyric acid receptor subunit alpha-3 isoform X1 [K05175]
GABRA5 (104125223): gamma-aminobutyric acid receptor subunit alpha-5 [K05175]
GABRA2 (104128456): gamma-aminobutyric acid receptor subunit alpha-2 [K05175]
GABRA4 (104129387): gamma-aminobutyric acid receptor subunit alpha-4 [K05175]
GABRA6 (104133614): gamma-aminobutyric acid receptor subunit alpha-6 [K05175]
GABRA1 (104133645): gamma-aminobutyric acid receptor subunit alpha-1 [K05175]
GABRB3 (104125224): gamma-aminobutyric acid receptor subunit beta-3 [K05181]
GABRB1 (104129375): gamma-aminobutyric acid receptor subunit beta-1 isoform X1 [K05181]
GABRB2 (104133646): gamma-aminobutyric acid receptor subunit beta-2 isoform X1 [K05181]
GABRD (104134561): gamma-aminobutyric acid receptor subunit delta isoform X1 [K05184]
GABRE (104123560): gamma-aminobutyric acid receptor subunit epsilon [K05185]
GABRG3 (104125230): gamma-aminobutyric acid receptor subunit gamma-3 [K05186]
GABRG1 (104128485): LOW QUALITY PROTEIN: gamma-aminobutyric acid receptor subunit gamma-1 [K05186]
GABRG2 (104133613): LOW QUALITY PROTEIN: gamma-aminobutyric acid receptor subunit gamma-2 [K05186]
104129172: gamma-aminobutyric acid receptor subunit pi-like [K05189]
GABRP (104135889): gamma-aminobutyric acid receptor subunit pi isoform X1 [K05189]
GABRR1 (104127350): gamma-aminobutyric acid receptor subunit rho-1 [K05190]
GABRR2 (104127351): gamma-aminobutyric acid receptor subunit rho-2 [K05190]
GABRR3 (104127770): gamma-aminobutyric acid receptor subunit rho-3 [K05190]
GABRQ (104123554): gamma-aminobutyric acid receptor subunit theta isoform X1 [K05192]
ATN1 (104126603): atrophin-1 (dentatorubral-pallidoluysian atrophy protein) [K05626]
RERE (104133385): arginine-glutamic acid dipeptide repeats protein [K05628]
CTNND1 (104129562): catenin (cadherin-associated protein), delta 1 [K05690]
CTNNA1 (104121736): catenin alpha [K05691]
CTNNA3 (104124614): catenin alpha [K05691]
104131806: catenin alpha [K05691]
104130834: actin, cytoplasmic type 5 isoform X1 [K05692]
ACTB (104132602): actin, cytoplasmic 1 isoform X1 [K05692]
104132656: actin-like [K05692]
ACTN1 (104122105): alpha-actinin-1 isoform X1 [K05699]
VCL (104129009): vinculin [K05700]
TJP1 (104130878): tight junction protein 1 [K05701]
AFDN (104121923): afadin [K05702]
PTK2 (104135598): focal adhesion kinase 1 isoform X1 [K05725; EC 2.7.10.2]
VAV3 (104126484): guanine nucleotide exchange factor VAV [K05730]
VAV2 (104129359): guanine nucleotide exchange factor VAV [K05730]
VAV1 (104129975): guanine nucleotide exchange factor VAV [K05730]
ARHGAP35 (104124255): rho GTPase-activating protein 35 [K05732]
ENAH (104134608): enabled [K05746]
CYFIP2 (104122558): cytoplasmic FMR1-interacting protein 2 isoform X1 [K05749]
CYFIP1 (104125179): cytoplasmic FMR1-interacting protein 1 isoform X1 [K05749]
NCKAP1 (104124224): NCK-associated protein 1 [K05750]
104124770: NCK-associated protein 1 [K05750]
ABI2 (104125086): abl interactor 2 [K05751]
WASF1 (104131560): WAS protein family, member 1 [K05753]
ARPC5 (104129704): actin-related protein 2\/3 complex subunit 5 [K05754]
ARPC3 (104130111): actin-related protein 2\/3 complex subunit 3 [K05756]
ARPC1A (104132604): actin-related protein 2\/3 complex subunit 1A [K05757]
104132632: actin-related protein 2\/3 complex subunit 1B-like [K05757]
ARPC2 (104127605): actin-related protein 2\/3 complex subunit 2 [K05758]
PTK2B (104132028): protein-tyrosine kinase 2-beta [K05871; EC 2.7.10.2]
PALS1 (104122095): MAGUK p55 subfamily member 5 [K06091]
MPDZ (104127383): multiple PDZ domain protein [K06095]
AMOTL2 (104131317): angiomotin like [K06104]
AMOTL1 (104131723): angiomotin like [K06104]
NCSTN (104124441): nicastrin [K06171]
APH1A (104128623): gamma-secretase subunit APH-1 [K06172]
104133842: gamma-secretase subunit APH-1 [K06172]
PPP1CC (104122715): LOW QUALITY PROTEIN: serine/threonine-protein phosphatase PP1-gamma catalytic subunit [K06269; EC 3.1.3.16]
PPP1CB (104135633): serine/threonine-protein phosphatase PP1-beta catalytic subunit [K06269; EC 3.1.3.16]
CDH5 (104123636): cadherin-5 [K06533]
YWHAE (104131928): 14-3-3 protein epsilon [K06630]
MOB1B (104125172): MOB kinase activator 1 [K06685]
MOB1A (104130359): MOB kinase activator 1 [K06685]
ADAM10 (104130770): disintegrin and metalloproteinase domain-containing protein 10 [K06704; EC 3.4.24.81]
CDH2 (104134163): cadherin-2 [K06736]
CDH4 (104130667): cadherin 4, type 1, R-cadherin [K06797]
CDH7 (104132859): cadherin 7, type 2 [K06799]
CDH8 (104123633): cadherin 8, type 2 [K06800]
CDH11 (104123635): cadherin 11, type 2, OB-cadherin [K06803]
CDH12 (104133332): cadherin 12, type 2, N-cadherin 2 [K06804]
CDH18 (104133331): cadherin 18, type 2 [K06805]
CDH19 (104132875): cadherin 19, type 2 [K06806]
CDH20 (104123466): cadherin 20, type 2 [K06807]
CDH13 (104133770): cadherin 13, H-cadherin [K06808]
CDH17 (104125852): cadherin 17, LI cadherin [K06811]
CDH22 (104127953): cadherin 22 [K06812]
CDH23 (104124597): cadherin 23 [K06813]
IKBKB (104135306): inhibitor of nuclear factor kappa-B kinase subunit beta [K07209; EC 2.7.11.10]
GJA1 (104132000): gap junction alpha-1 protein [K07372]
DSG2 (104126867): desmoglein 2 [K07597]
104126852: desmoglein 4 [K07599]
DSC1 (104126866): desmocollin 2 [K07601]
104132223: keratin, type I cytoskeletal 19-like [K07604]
104132226: keratin, type I cytoskeletal 15 [K07604]
104132227: keratin, type I cytoskeletal 19 [K07604]
KRT20 (104132229): keratin, type I cytoskeletal 20 [K07604]
104132236: keratin, type I cytoskeletal 47 kDa-like [K07604]
KRT18 (104134667): keratin, type I cytoskeletal 18 [K07604]
VIM (104135616): vimentin [K07606]
DES (104132414): desmin [K07610]
KRAS (104135137): GTPase KRas isoform X1 [K07827]
NRAS (104126779): GTPase NRas [K07828]
RRAS2 (104123156): ras-related protein R-Ras2 [K07830]
MRAS (104131516): ras-related protein M-Ras [K07831]
RAC2 (104134300): ras-related C3 botulinum toxin substrate 2 [K07860]
RAC3 (104131087): ras-related C3 botulinum toxin substrate 3 [K07861]
LATS2 (104131681): serine/threonine-protein kinase LATS2 [K08791; EC 2.7.11.1]
LATS1 (104133541): serine/threonine-protein kinase LATS1 [K08791; EC 2.7.11.1]
CSNK1A1 (104133624): casein kinase I isoform alpha [K08957; EC 2.7.11.1]
TEAD1 (104123407): transcriptional enhancer factor TEF-1 isoform X1 [K09448]
TEAD3 (104125713): transcriptional enhancer factor TEF-5 isoform X1 [K09448]
TEAD4 (104128881): transcriptional enhancer factor TEF-3 [K09448]
JUP (104131395): junction plakoglobin [K10056]
MYO1H (104123673): unconventional myosin-Ih [K10356]
MYO1B (104130542): unconventional myosin-Ib isoform X2 [K10356]
MYO1E (104130766): unconventional myosin-Ie [K10356]
MYO1C (104131930): unconventional myosin-Ic isoform X2 [K10356]
104132038: LOW QUALITY PROTEIN: unconventional myosin-If [K10356]
MYO1D (104132221): unconventional myosin-Id isoform X1 [K10356]
MYO1G (104135881): unconventional myosin-Ig [K10356]
MYO7A (104124761): unconventional myosin-VIIa isoform X1 [K10359]
FMN1 (104122056): formin 1 [K10367]
DSP (104127689): desmoplakin [K10381]
PKP1 (104121998): plakophilin 1 [K10387]
PKP2 (104126130): plakophilin 2 [K12642]
ERBIN (104133465): erbb2-interacting protein [K12796]
PPP1R1B (104129609): protein phosphatase 1 regulatory subunit 1B [K15494]
YWHAB (104124947): 14-3-3 protein beta/alpha isoform X2 [K16197]
YWHAZ (104125880): 14-3-3 protein zeta/delta [K16197]
YWHAQ (104127160): 14-3-3 protein theta [K16197]
104130133: 14-3-3 protein eta [K16198]
YWHAG (104131907): 14-3-3 protein gamma [K16198]
PCDHAC2 (104123022): protocadherin alpha [K16493]
118451918: protocadherin alpha [K16493]
104123026: protocadherin beta [K16494]
104122698: protocadherin delta 1 [K16498]
104123294: protocadherin delta 1 [K16498]
PCDH20 (104125595): protocadherin delta 1 [K16498]
PCDH11X (104130342): protocadherin delta 1 [K16498]
PCDH1 (104135731): protocadherin delta 1 [K16498]
PCDH12 (104121798): protocadherin 12/17/18, delta 2 [K16499]
PCDH17 (104124840): protocadherin 12/17/18, delta 2 [K16499]
PCDH19 (104130004): protocadherin 12/17/18, delta 2 [K16499, K28837]
104131878: protocadherin 12/17/18, delta 2 [K16499]
PCDH8 (104133325): protocadherin 12/17/18, delta 2 [K16499]
PCDH18 (104135935): protocadherin 12/17/18, delta 2 [K16499]
104135936: protocadherin 12/17/18, delta 2 [K16499]
PCDH15 (104125136): protocadherin-15 [K16500]
FAT2 (104123462): protocadherin Fat 1/3 [K16506]
FAT3 (104127137): protocadherin Fat 1/3 [K16506]
FAT1 (104129486): protocadherin Fat 1/3 [K16506]
DCHS2 (104126759): protocadherin-16/23 [K16507]
DCHS1 (104130617): protocadherin-16/23 [K16507]
FAT4 (104129314): protocadherin Fat 4 [K16669]
104129315: protocadherin Fat 4-like [K16669]
104135801: protocadherin Fat 4 [K16669]
LIMD1 (104123485): LIM domain-containing protein 1 [K16682]
WTIP (104123661): Wilms tumor protein 1-interacting protein [K16682]
NF2 (104129874): merlin [K16684]
104131817: merlin [K16684]
WWC1 (104128757): protein KIBRA [K16685]
SAV1 (104135023): scaffold protein salvador [K16686]
YAP1 (104128907): transcriptional coactivator YAP1 [K16687]
WWTR1 (104122243): WW domain-containing transcription regulator protein 1 [K16820]
ACTR2 (104126958): actin-related protein 2 [K17260]
ROCK2 (104127169): rho-associated protein kinase 2 [K17388; EC 2.7.11.39]
ACTR3 (104128453): actin-related protein 3 isoform X1 [K18584]
ACTR3B (104131001): actin-related protein 3B [K18584]
SHOC2 (104130417): leucine-rich repeat protein SHOC2 [K19613]
ANKRD6 (104135402): ankyrin repeat domain-containing protein 6 [K21435]
USH1C (104123164): harmonin [K21877]
USH1G (104125409): Usher syndrome type-1G protein [K21878]
TMC1 (104123833): transmembrane channel-like protein [K21988]
TMC3 (104130804): transmembrane channel-like protein [K21988]
TMC6 (104131152): transmembrane channel-like protein [K21988]
TMC2 (104132806): transmembrane channel-like protein [K21988]
TMC5 (104135841): transmembrane channel-like protein [K21988]
TMC7 (104135842): transmembrane channel-like protein [K21988]
CDH26 (104130669): cadherin 26 [K22658]
LIMA1 (104132777): LIM domain and actin-binding protein 1 [K23026]
EVL (104124529): Ena/VASP-like protein [K23487]
CTNND2 (104124147): catenin delta-2 [K23491]
CIB2 (104130746): calcium and integrin-binding protein 2 [K23837]
LHFPL2 (104124872): LHFPL tetraspan subfamily member protein [K23893]
LHFPL6 (104129669): LHFPL tetraspan subfamily member protein [K23893]
LHFPL4 (104134775): LHFPL tetraspan subfamily member protein [K23893]
TMIE (104127438): transmembrane inner ear expressed protein [K23907]
PKP3 (104127889): plakophilin 3 [K28841]

This pathway is Cadherin signaling - Egretta garzetta (little egret).
KEGG pathway egz04519
